Organism: Flavobacterium kingsejongi. Proteins placed by automatic annotation (unreviewed entries).

Sub-pathway: XMP from IMP
Step 1 of 1: IMP dehydrogenase (EC 1.1.1.205). Genes: guaB (FK004_11240, A0A2S1LQ11)
  IMP + NAD(+) + H2O = XMP + NADH + H(+) [RHEA:11708]

Pathway: XMP biosynthesis via de novo pathway (purine metabolism) in Flavobacterium kingsejongi.
